LPS lipid A biosynthesis in Aquirufa rosea

Class: Bacterial outer membrane biogenesis. Proteins placed by automatic annotation (unreviewed entries).

Member: UDP-3-O-(3-hydroxymyristoyl)glucosamine N-acyltransferase (EC 2.3.1.191). Genes: lpxD (ESB04_00355, A0A4Q1C228)
  a UDP-3-O-[(3R)-3-hydroxyacyl]-alpha-D-glucosamine + a (3R)-hydroxyacyl-[ACP] = a UDP-2-N,3-O-bis[(3R)-3-hydroxyacyl]-alpha-D-glucosamine + holo-[ACP] + H(+) [RHEA:53836]
